MapMan bin: Photosynthesis > photophosphorylation > ATP synthase complex > assembly > assembly factor (BFA3)
Species: Cucumis sativus L.
Database: MapMan bin assignment (PLAZA 5.0)
Identifier: 1.1.9.3.3
Parent bin: Photosynthesis > photophosphorylation > ATP synthase complex > assembly

Genes assigned to this bin (1):
- CsaV3_7G000370
